Organism: Homo sapiens

Components:
NID2 (Nidogen-2, UniProt Q14112)
LAMA4 (Laminin subunit alpha-4, UniProt Q16363)
B4GALNT4 (N-acetyl-beta-glucosaminyl-glycoprotein 4-beta-N-acetylgalactosaminyltransferase 1, UniProt Q76KP1)
PILRA (Paired immunoglobulin-like type 2 receptor alpha, UniProt Q9UKJ1)

hu.MAP: huMAP3_09771.1
Evidence: machine learning method evidence used in automatic assertion (ECO:0008004)

Complex: Predicted complex B4GALNT4-LAMA4-NID2-PILRA
Complex Portal accession: CPX-14327